Organism: Nicotiana tabacum
Source: PlantRegMap (part 1 of 2)

Genes with the motif in their promoter (3063):
LOC107802770, LOC107762036, LOC107806185, LOC107766102, LOC107778071, LOC107775473, LOC107759180, LOC107814740, orf239, LOC107784607, LOC107781460, LOC107777702, LOC107791405, LOC107787980, LOC107810892, LOC107815158, LOC107804034, LOC107804956, LOC107767625, LOC107762254, LOC107806393, LOC107760523, LOC107799891, LOC107824511, LOC107814193,
LOC107768506, LOC107771664, LOC107802673, LOC107794829, LOC107819402, LOC107797942, LOC107786003, LOC107799916, LOC107785963, LOC107783374, LOC107794536, orf143, LOC107825683, LOC107783165, LOC107802776, LOC107776580, LOC107812568, LOC107830230, LOC107797187, LOC107765652, LOC107771338, LOC107774893, LOC107783389, LOC107798974, LOC107785913,
LOC107819029, LOC107780457, LOC107761092, LOC107765506, LOC107770980, LOC107826481, LOC107820916, LOC107787095, LOC107793590, LOC107828554, LOC107828884, LOC107779120, LOC107774486, LOC107806297, LOC107795810, LOC107764252, LOC107829538, LOC107819791, LOC107815555, LOC107819174, LOC107829954, LOC107774276, LOC107804652, LOC107811387, LOC107812745,
LOC107795237, LOC107792019, LOC107759662, LOC107800623, LOC107826561, LOC107788047, LOC107802445, LOC107780799, LOC107798030, LOC107771183, LOC107766913, LOC107829043, LOC107829887, LOC107810265, LOC107827866, LOC107823714, LOC107774743, trnP(ugg), LOC107793390, LOC107828296, LOC107799375, LOC107816600, LOC107829361, NitaCr105, LOC107781829,
LOC107776217, LOC107795779, LOC107773280, LOC107825110, LOC107797692, LOC107812416, LOC107815825, LOC107787624, LOC107776441, LOC107762226, LOC107796436, LOC107794948, LOC107784970, LOC107787288, LOC107786355, LOC107808902, LOC107814058, LOC107816077, LOC107777094, LOC107772982, LOC107796746, LOC107797834, LOC107805072, LOC107802214, LOC107822836,
LOC107773066, LOC107761224, LOC107796837, LOC107802520, LOC107804755, LOC107767302, LOC107792490, LOC107797141, LOC107799459, LOC107794842, LOC107813315, LOC107825983, LOC107808175, LOC107801780, LOC107825376, LOC107793568, LOC107810005, LOC107830122, LOC107761878, LOC107824273, LOC107825864, LOC107824257, LOC107799047, LOC107762292, LOC107761268,
LOC107798837, LOC107815812, LOC107802865, LOC107781830, LOC107776700, LOC107764820, LOC107788498, LOC107808791, LOC107818711, LOC107815704, LOC107764588, LOC107781418, LOC107759514, LOC107805035, LOC107826994, LOC107823389, LOC107768178, LOC107779924, LOC107791555, LOC107812555, LOC107817820, LOC107827382, LOC107828829, LOC107794769, LOC107794042,
LOC107797188, LOC107781367, LOC107789662, LOC107784073, LOC107774851, TRNAL-CAA, LOC107817699, LOC107813121, LOC107778697, LOC107805298, LOC107760964, LOC107760176, LOC107765761, LOC107784507, LOC107806174, LOC107768580, LOC107825383, LOC107802684, LOC107761263, LOC107818835, LOC107818130, LOC107815447, LOC107800745, LOC107824209, LOC107804334,
LOC107791747, LOC107820876, LOC107760655, LOC107793178, LOC107793413, LOC107782802, LOC107792833, LOC107830694, LOC107815038, LOC107817856, LOC107760199, LOC107761794, LOC107803256, LOC107798871, LOC107766265, LOC107825539, LOC107795304, LOC107811130, LOC107832125, LOC107807024, LOC107784095, LOC107778312, LOC107826204, LOC107781758, LOC107806390,
LOC107771405, LOC107802426, LOC107802500, LOC107793533, LOC107827008, LOC107790814, LOC107782768, LOC107830540, LOC107798162, LOC107806289, LOC107792814, LOC107806833, LOC107775465, LOC107768796, LOC107801837, LOC107768539, TRNAS-AGA, LOC107820181, LOC107821788, orf103e, LOC107831573, LOC107799469, LOC107774596, LOC107778786, LOC107820473,
LOC107831511, orf119a, LOC107816556, LOC107770060, LOC107831296, LOC107782133, LOC107810608, LOC107788509, LOC107809097, LOC107810392, LOC107824927, LOC107768409, LOC107814947, LOC107775564, LOC107801537, LOC107814008, LOC107780978, LOC107776786, LOC107800549, LOC107808332, LOC107774687, LOC107762102, LOC107760639, LOC107790579, LOC107787545,
LOC107787981, LOC107819469, LOC107780424, LOC107784444, LOC107782008, LOC107825428, LOC107768495, LOC107813250, LOC107762854, LOC107805678, LOC107801218, LOC107767111, LOC107791545, LOC107787724, LOC107776270, LOC107772157, LOC107825486, LOC107811531, LOC107828330, LOC107830275, LOC107797363, LOC107821869, LOC107789253, LOC107774150, LOC107795521,
LOC107807398, LOC107806296, LOC107817842, LOC107815609, LOC107820769, LOC107785276, LOC107768250, LOC107783471, LOC107816236, LOC107782742, LOC107811206, LOC107814644, LOC107822318, LOC107796306, LOC107822694, LOC107824817, LOC107775844, LOC107821110, LOC107796761, LOC107781558, LOC107794673, LOC107827648, LOC107791704, LOC107789137, LOC107764201,
LOC107816127, LOC107822000, LOC107810026, LOC107781726, LOC107781266, LOC107799995, LOC107762954, LOC107811942, LOC107784788, LOC107814986, LOC107828848, LOC107830835, LOC107784975, LOC107821053, LOC107826875, trnE(uuc), LOC107770621, LOC107777731, LOC107817423, LOC107791695, LOC107767204, LOC107782787, LOC107786737, LOC107822059, LOC107767448,
LOC107825454, LOC107787267, LOC107761833, LOC107819001, LOC107760464, LOC107823963, LOC107821611, LOC107793385, LOC107782013, LOC107766462, LOC107763459, LOC107766172, LOC107820572, LOC107771105, LOC107784121, LOC107791838, LOC107800988, LOC107779586, LOC107765971, LOC107820065, LOC107790452, LOC107809048, LOC107765009, LOC107824768, LOC107787531,
LOC107768158, LOC107812632, LOC107819965, LOC107826918, LOC107759328, LOC107829750, LOC107774857, LOC107774899, LOC107809952, LOC107816422, LOC107791749, LOC107808917, LOC107784260, LOC107803667, LOC107831646, LOC107767556, LOC107829552, LOC107774346, LOC107808140, LOC107783849, LOC107791783, LOC107786372, LOC107827055, LOC107792433, LOC107814054,
LOC107811624, LOC107770361, LOC107778892, LOC107776807, LOC107799784, LOC107785140, LOC107813381, LOC107805185, LOC107773637, LOC107763584, LOC107781766, LOC107769407, LOC107820419, LOC107762740, LOC107806828, LOC107763455, LOC107792725, LOC107832143, LOC107800075, LOC107777781, LOC107783949, LOC107828795, LOC107771002, LOC107794596, LOC107796618,
LOC107788692, LOC107761161, LOC107815775, LOC107826835, LOC107759091, LOC107774690, LOC107795981, LOC107803251, LOC107794917, LOC107807465, LOC107774750, LOC107820917, LOC107796592, LOC107765845, LOC107790107, LOC107815755, LOC107783876, LOC107774676, LOC107772290, LOC107817774, LOC107787570, LOC107806182, LOC107771214, trnC(gca), LOC107807052,
LOC107778111, LOC107760832, trnN(guu), LOC107769804, LOC107806478, LOC107807373, LOC107777228, LOC107786535, LOC107829833, LOC107809599, LOC107775625, LOC107810858, LOC107822263, LOC107806072, LOC107832581, LOC107787397, LOC107785874, TRNAG-GCC, LOC107820619, LOC107820773, LOC107769517, LOC107799045, LOC107770785, LOC107808800, LOC107791919,
LOC107787550, LOC107787863, LOC107782760, LOC107827416, LOC107770499, LOC107813209, LOC107759992, LOC107773192, LOC107767689, LOC107809325, LOC107832249, LOC107797047, LOC107794060, LOC107827261, LOC107770347, LOC107826614, LOC107785209, LOC107795411, LOC107801879, LOC107765814, LOC107830080, LOC107832588, LOC107768750, LOC107770162, LOC107810281,
LOC107794935, LOC107778268, LOC107771630, LOC107792731, LOC107774462, TRNAA-UGC, LOC107824754, LOC107803160, LOC107763793, LOC107783950, LOC107764701, LOC107809636, LOC107787950, LOC107825118, orf125f, LOC107770769, LOC107760359, LOC107804852, LOC107832489, LOC107822540, LOC107795950, LOC107812365, TRNAM-CAU, LOC107779945, LOC107786983,
LOC107808017, LOC107780869, LOC107805633, LOC107805047, LOC107771927, LOC107763406, LOC107831031, LOC107821448, LOC107761438, LOC107817437, LOC107828287, LOC107781180, LOC107822313, LOC107763118, LOC107817184, LOC107805907, LOC107798643, LOC107818503, LOC107831570, LOC107826264, LOC107777809, LOC107827821, LOC107829217, LOC107795254, LOC107823840,
LOC107792729, LOC107766897, LOC107792372, LOC107795179, LOC107787988, LOC107793883, LOC107807413, LOC107772179, LOC107826044, LOC107820721, LOC107769744, LOC107804021, LOC107827494, LOC107824009, LOC107805966, LOC107829129, LOC107821863, LOC107816709, LOC107810840, LOC107825520, LOC107813141, LOC107827711, LOC107792009, LOC107775570, LOC107761665,
LOC107788492, LOC107830297, LOC107792246, LOC107780082, LOC107827990, LOC107772905, LOC107798480, LOC107807493, LOC107798987, LOC107782505, LOC107787227, LOC107770803, LOC107815580, LOC107760078, LOC107823551, LOC107790480, LOC107792754, LOC107774281, LOC107783657, LOC107791791, LOC107777897, LOC107771916, LOC107771059, LOC107766026, LOC107768951,
LOC107774556, LOC107767309, LOC107823694, LOC107770207, LOC107824222, LOC107816866, LOC107829004, LOC107814447, LOC107799554, LOC107782788, LOC107788388, LOC107781710, LOC107768861, LOC107767098, LOC107814025, LOC107827036, LOC107768778, LOC107826667, LOC107768989, LOC107765647, LOC107815410, TRNAS-GCU, nad4L, LOC107797197, LOC107789425,
LOC107814152, LOC107801992, LOC107810575, LOC107788855, LOC107782840, LOC107819016, LOC107800482, LOC107806974, LOC107811750, LOC107762762, LOC107825476, LOC107788948, LOC107779588, LOC107830552, LOC107774504, LOC107789722, LOC107762079, LOC107779206, LOC107759275, LOC107766573, LOC107796322, LOC107819547, LOC107818985, LOC107782289, LOC107785027,
LOC107816442, LOC107794405, LOC107779011, LOC107773335, LOC107812821, LOC107831003, LOC107799056, LOC107830368, LOC107763424, LOC107820047, orf274, LOC107794604, LOC107761244, LOC107771139, LOC107776236, LOC107813908, LOC107811916, LOC107775142, LOC107803531, LOC107785069, LOC107775343, LOC107765709, LOC107786706, LOC107762812, LOC107772399,
LOC107831534, LOC107818544, LOC107791680, LOC107816901, LOC107782453, LOC107789469, LOC107805110, LOC107761336, LOC107760994, LOC107815125, LOC107799377, LOC107823949, LOC107763961, LOC107781166, LOC107829307, LOC107818911, LOC107770704, LOC107818213, LOC107786428, LOC107807170, LOC107826057, LOC107831493, LOC107786642, LOC107807218, LOC107803877,
LOC107761631, LOC107832207, LOC107760047, LOC107762231, LOC107826744, LOC107819845, LOC107768203, LOC107827285, LOC107796298, LOC107803199, LOC107793175, LOC107824841, LOC107761978, LOC107784918, LOC107763322, orf131b, LOC107807616, LOC107780106, LOC107819109, LOC107790726, LOC107824445, LOC107774849, LOC107761628, LOC107815751, LOC107790797,
LOC107785312, LOC107800754, LOC107786115, LOC107811537, LOC107769859, LOC107775690, LOC107821942, LOC107803593, LOC107793198, LOC107793090, LOC107810469, LOC107766295, LOC107766340, LOC107802880, LOC107832379, LOC107829514, LOC107775864, LOC107784506, LOC107770455, LOC107807135, LOC107815312, LOC107798503, LOC107768915, LOC107799581, LOC107789772,
LOC107822712, LOC107823683, LOC107815093, LOC107806808, LOC107828556, LOC107784829, LOC107770745, LOC107786887, LOC107795829, LOC107823981, LOC107762023, LOC107791952, LOC107764802, LOC107792897, LOC107772530, LOC107830242, LOC107770014, TRNAR-UCG, LOC107806674, LOC107806743, LOC107766165, LOC107805732, LOC107813495, LOC107805253, LOC107762890,
LOC107817096, LOC107769574, LOC107785698, LOC107810837, LOC107789756, LOC107805061, LOC107811788, LOC107790618, LOC107832437, LOC107820914, LOC107764675, LOC107808603, LOC107813228, LOC107822275, LOC107798463, LOC107812973, LOC107826484, LOC107820745, LOC107811199, LOC107791010, LOC107792829, LOC107816611, nad5, LOC107818180, LOC107801199,
LOC107788757, LOC107776480, LOC107812982, LOC107774581, LOC107774052, LOC107828033, LOC107816152, LOC107830533, LOC107784354, LOC107759840, LOC107820908, LOC107800985, LOC107815275, LOC107830391, LOC107800386, LOC107779584, LOC107781047, LOC107785269, LOC107784023, LOC107814444, LOC107781703, LOC107826262, LOC107778823, LOC107784157, LOC107780676,
LOC107796621, LOC107795395, LOC107789001, LOC107817737, LOC107792976, LOC107781393, LOC107818008, LOC107764508, LOC107822105, LOC107780509, LOC107763964, LOC107781800, LOC107799213, LOC107801765, LOC107800274, LOC107792350, LOC107807588, LOC107776182, LOC107793578, LOC107791149, LOC107762037, LOC107759189, LOC107768838, LOC107779983, LOC107783487,
LOC107762574, LOC107831091, LOC107771065, LOC107765715, LOC107821500, LOC107803544, LOC107788205, LOC107759606, TRNAI-AAU, LOC107817685, LOC107775924, LOC107819890, LOC107795283, LOC107832770, TRNAL-UAA, LOC107783120, LOC107823626, LOC107800879, LOC107825644, LOC107785134, LOC107765774, LOC107792410, LOC107797866, LOC107772736, LOC107806132,
LOC107814491, LOC107787595, LOC107781335, LOC107800389, LOC107766235, LOC107771785, LOC107783677, LOC107788239, LOC107779177, LOC107766294, LOC107806344, LOC107801446, LOC107765974, LOC107809148, LOC107769752, LOC107781549, trnK(uuu), LOC107794117, LOC107780674, LOC107774759, LOC107765655, LOC107779744, LOC107831796, LOC107826735, LOC107791728,
LOC107777002, LOC107771435, LOC107806736, LOC107760557, LOC107794574, LOC107811187, LOC107830052, LOC107778354, LOC107795685, LOC107794977, LOC107764560, LOC107773555, LOC107777938, LOC107795827, LOC107829208, LOC107794447, LOC107817819, LOC107791915, LOC107788147, LOC107796894, LOC107776754, LOC107810845, LOC107762869, LOC107789202, LOC107825650,
LOC107806113, LOC107807758, orf104, LOC107794429, LOC107822634, LOC107775382, LOC107786674, LOC107780481, LOC107793474, LOC107825749, LOC107795203, LOC107830915, LOC107771187, LOC107829554, LOC107778612, LOC107830761, LOC107785657, LOC107785797, LOC107830455, LOC107793733, LOC107760672, LOC107814293, LOC107790857, LOC107829220, LOC107786073,
LOC107792018, LOC107774123, LOC107771185, LOC107764752, LOC107778328, LOC107821341, LOC107779902, LOC107796051, LOC107829037, LOC107827624, rrn18, LOC107829553, LOC107770616, LOC107831023, LOC107786753, LOC107793571, LOC107812287, LOC107767501, LOC107818310, LOC107782340, LOC107766962, LOC107787432, LOC107830095, LOC107785139, LOC107792144,
LOC107760422, LOC107776036, LOC107807304, LOC107796110, LOC107793934, LOC107810190, LOC107806758, LOC107825052, LOC107827378, LOC107768529, LOC107772481, LOC107806026, LOC107782508, LOC107769620, LOC107821446, LOC107807352, LOC107816212, LOC107789333, LOC107802273, LOC107775589, LOC107792299, LOC107779384, LOC107810507, LOC107824880, LOC107800640,
LOC107771102, LOC107792175, LOC107805805, LOC107823326, orf119c, LOC107825624, LOC107831088, LOC107794141, LOC107807238, LOC107794638, LOC107827833, LOC107819942, LOC107784319, LOC107770797, LOC107822984, LOC107816160, LOC107787135, LOC107822977, LOC107770837, LOC107815456, LOC107759786, LOC107832706, LOC107785910, LOC107808052, LOC107809403,
LOC107762290, orf103a, LOC107780854, LOC107791521, LOC107817049, LOC107812958, LOC107776256, LOC107796013, LOC107814923, LOC107765876, LOC107771656, orf151, LOC107815543, LOC107823645, LOC107821115, LOC107801604, LOC107778301, LOC107806663, LOC107792409, LOC107774069, LOC107814489, LOC107804699, LOC107808010, LOC107774722, LOC107789887,
LOC107821948, LOC107777275, LOC107780197, LOC107789380, LOC107790869, LOC107784493, LOC107759766, NitaCp076, LOC107782393, LOC107769488, LOC107793016, LOC107800614, LOC107811625, LOC107804833, LOC107796214, LOC107803262, LOC107793300, LOC107791669, LOC107812335, LOC107829164, LOC107786999, LOC107792611, LOC107767372, LOC107806074, LOC107823529,
LOC107794168, LOC107771082, LOC107790083, LOC107815797, LOC107774177, LOC107781589, LOC107782020, LOC107817703, LOC107784876, LOC107798419, LOC107799576, LOC107775263, orf107, LOC107808040, LOC107783531, LOC107788179, LOC107818267, LOC107795081, orf162, LOC107760869, LOC107793340, LOC107761275, LOC107816034, LOC107797848, LOC107781014,
LOC107811334, LOC107806371, LOC107760499, LOC107800909, LOC107832506, LOC107792818, cox2, LOC107807639, LOC107764704, LOC107777280, LOC107768726, LOC107786080, LOC107825569, LOC107826329, LOC107812554, LOC107765719, LOC107815245, LOC107760490, LOC107806009, LOC107798160, LOC107764579, LOC107831716, LOC107822738, LOC107802525, LOC107807037,
LOC107774400, LOC107831914, LOC107760454, LOC107812717, LOC107826567, LOC107782554, LOC107818036, LOC107812431, cox3, LOC107802024, LOC107816701, LOC107795701, NitaCr106, LOC107786709, LOC107794618, LOC107807039, LOC107797108, LOC107774375, LOC107804943, LOC107826450, LOC107763678, LOC107821980, LOC107778645, LOC107797290, LOC107832152,
LOC107770172, LOC107804382, LOC107765456, LOC107788882, LOC107804737, LOC107818394, LOC107768031, LOC107793774, LOC107830578, LOC107812375, LOC107813063, LOC107777583, LOC107772556, LOC107794391, LOC107814851, LOC107830175, LOC107807944, LOC107829359, LOC107815828, LOC107796622, LOC107794735, LOC107819895, LOC107777759, LOC107813920, LOC107758979,
LOC107825255, LOC107760368, LOC107761123, LOC107760752, LOC107773017, LOC107772508, LOC107826641, LOC107812915, LOC107770030, LOC107802759, LOC107795065, LOC107769354, LOC107791864, LOC107797606, LOC107822804, LOC107802723, LOC107807560, LOC107820046, LOC107825892, LOC107812686, LOC107829234, LOC107793682, LOC107802075, LOC107831585, LOC107830890,
LOC107777552, LOC107827962, LOC107781761, LOC107774387, LOC107772171, LOC107803236, LOC107768978, LOC107806529, LOC107832508, LOC107765428, LOC107828360, LOC107760874, LOC107781958, LOC107822049, LOC107768063, LOC107813972, LOC107807444, LOC107814530, LOC107824905, LOC107776739, LOC107814377, LOC107821256, LOC107781201, LOC107809070, LOC107774269,
LOC107775929, LOC107812144, LOC107799624, LOC107760405, LOC107804221, LOC107810730, LOC107805793, TRNAR-CCG, LOC107771911, LOC107783667, LOC107811829, LOC107796657, LOC107798181, LOC107819611, LOC107785199, LOC107797404, LOC107782698, LOC107787781, LOC107802397, LOC107809937, LOC107811369, LOC107831109, LOC107830058, LOC107767588, LOC107830216,
LOC107823077, LOC107810228, LOC107793564, LOC107778412, LOC107825273, LOC107807815, LOC107802514, LOC107765074, LOC107827646, LOC107795321, LOC107767028, LOC107824732, LOC107812208, LOC107781168, LOC107824547, LOC107802937, LOC107799705, LOC107773909, LOC107766260, LOC107818437, LOC107832553, LOC107800870, LOC107826839, LOC107824236, LOC107813931,
LOC107782087, LOC107820889, LOC107772268, LOC107767159, LOC107828633, LOC107787819, LOC107785437, LOC107769513, LOC107794708, LOC107769021, LOC107761699, LOC107808120, LOC107759529, LOC107775494, LOC107832268, LOC107767793, LOC107764840, LOC107832330, LOC107832402, LOC107770334, LOC107768266, LOC107785729, LOC107782141, LOC107776185, LOC107774120,
LOC107829074, LOC107817796, LOC107830020, LOC107808398, LOC107814149, LOC107825174, LOC107758909, LOC107804708, TRNAL-UAG, LOC107774812, LOC107758988, LOC107792326, LOC107830771, LOC107766175, LOC107783583, LOC107801966, LOC107785916, LOC107807759, LOC107831094, LOC107815285, LOC107797915, LOC107765467, LOC107832308, LOC107805430, LOC107819841,
LOC107825698, LOC107785089, LOC107809571, LOC107829826, LOC107801336, LOC107827695, LOC107831399, LOC107778040, LOC107771665, LOC107804177, LOC107763840, LOC107789594, LOC107764090, TRNAL-AAG, LOC107772903, LOC107770107, LOC107820549, LOC107764896, LOC107814877, LOC107760434, LOC107781345, LOC107799339, LOC107795450, LOC107819741, LOC107786647,
LOC107759175, LOC107791768, LOC107791602, LOC107820123, LOC107783600, LOC107804078, LOC107766434, LOC107823887, LOC107811831, LOC107771834, LOC107795109, LOC107787355, LOC107829008, LOC107830086, LOC107773566, LOC107803540, LOC107769432, LOC107794695, LOC107800073, LOC107802668, LOC107821000, LOC107803463, LOC107804713, LOC107822085, LOC107803034,
LOC107795549, LOC107800720, LOC107822255, LOC107760867, LOC107823632, LOC107784185, LOC107764131, LOC107768361, LOC107766314, LOC107762788, LOC107831047, LOC107787238, LOC107764995, LOC107784327, LOC107781665, LOC107808879, LOC107768312, LOC107818337, LOC107779926, LOC107790075, LOC107785462, LOC107825784, LOC107816526, LOC107822128, LOC107800279,
LOC107777646, LOC107763791, LOC107805102, LOC107789182, LOC107830631, LOC107795647, LOC107825807, LOC107760100, LOC107815396, LOC107811131, LOC107810655, LOC107810694, LOC107816814, LOC107798118, LOC107771981, LOC107789134, LOC107811427, LOC107798537, LOC107792258, LOC107762799, LOC107816252, LOC107816211, LOC107805182, LOC107784349, LOC107831594,
LOC107827026, LOC107785566, LOC107769896, LOC107797716, LOC107828266, LOC107778683, LOC107778905, LOC107804945, LOC107805508, LOC107789012, LOC107774981, LOC107795889, LOC107815692, LOC107765361, LOC107791045, LOC107798470, LOC107823123, LOC107796816, LOC107766179, LOC107800140, LOC107817905, LOC107822300, LOC107766353, LOC107810674, LOC107824112,
LOC107776242, LOC107785109, LOC107798311, LOC107828893, LOC107771151, LOC107828601, LOC107794066, LOC107792755, LOC107769220, LOC107789091, LOC107808414, LOC107762155, LOC107823371, LOC107830462, LOC107816122, LOC107804485, LOC107818346, orf121b, LOC107813460, LOC107778964, LOC107793062, LOC107823199, LOC107788124, LOC107831668, LOC107772712,
LOC107791091, LOC107770715, LOC107790164, LOC107759190, LOC107776149, LOC107769136, LOC107821191, LOC107784577, LOC107760373, LOC107829542, LOC107791902, LOC107811822, LOC107768132, LOC107804037, LOC107784641, LOC107770536, LOC107785935, LOC107803686, LOC107782140, LOC107814415, LOC107818546, LOC107782225, LOC107778061, LOC107800040, LOC107780218,
orf111b, LOC107816512, LOC107813615, LOC107808234, LOC107761170, LOC107819233, LOC107829054, LOC107812640, LOC107820770, LOC107810370, LOC107823976, LOC107822684, LOC107813032, LOC107815879, LOC107812673, LOC107760200, LOC107832846, LOC107827503, LOC107826563, LOC107826719, LOC107784499, LOC107771739, LOC107793501, LOC107799924, LOC107799904,
LOC107776922, LOC107767812, LOC107815316, LOC107787719, LOC107787868, LOC107775554, LOC107779085, LOC107801900, LOC107828620, LOC107774024, LOC107798838, LOC107761087, LOC107821857, LOC107794388, LOC107823667, LOC107821480, LOC107781684, LOC107760767, LOC107806871, LOC107798731, LOC107797946, LOC107825359, LOC107827898, LOC107825994, LOC107800709

Regulon: LOC107788512 targets
